GDP-mannose biosynthesis

Organism: Kalanchoe laxiflora
Source: KlaxifloraCyc enzyme list, placed on PMN pathways by enzyme name (computationally predicted pathway/genome database)

Reaction steps:
1. α-D-glucose 6-phosphate <=> β-D-fructofuranose 6-phosphate (EC 5.3.1.9; PGLUCISOM-RXN)
   enzyme: glucose-6-phosphate isomerase, encoded by Kalax.0691s0010, Kalax.0103s0016, Kalax.0302s0035, Kalax.0133s0059, Kalax.0077s0084
2. β-D-fructofuranose 6-phosphate <=> D-mannopyranose 6-phosphate (EC 5.3.1.8; MANNPISOM-RXN)
   enzyme: mannose-6-phosphate isomerase, encoded by Kalax.0023s0051, Kalax.0023s0048, Kalax.0666s0004, Kalax.0203s0023, Kalax.0426s0004, Kalax.0426s0007
3. D-mannopyranose 6-phosphate => α-D-mannose 1-phosphate (EC 5.4.2.8; PHOSMANMUT-RXN)
   enzyme: phosphomannomutase, encoded by Kalax.0417s0009, Kalax.0131s0019, Kalax.0237s0046, Kalax.0058s0042, Kalax.0013s0021, Kalax.0017s0005
4. H+ + α-D-mannose 1-phosphate + GTP => GDP-α-D-mannose + diphosphate (EC 2.7.7.13; 2.7.7.13-RXN)
   enzyme: mannose-1-phosphate guanylyltransferase, encoded by Kalax.0002s0177, Kalax.0032s0009, Kalax.0211s0028, Kalax.0043s0126, Kalax.0355s0011, Kalax.0945s0005, Kalax.0069s0054, Kalax.0348s0028

Genes (25): Kalax.0691s0010, Kalax.0103s0016, Kalax.0302s0035, Kalax.0133s0059, Kalax.0077s0084, Kalax.0023s0051, Kalax.0023s0048, Kalax.0666s0004, Kalax.0203s0023, Kalax.0426s0004, Kalax.0426s0007, Kalax.0417s0009, Kalax.0131s0019, Kalax.0237s0046, Kalax.0058s0042, Kalax.0013s0021, Kalax.0017s0005, Kalax.0002s0177, Kalax.0032s0009, Kalax.0211s0028, Kalax.0043s0126, Kalax.0355s0011, Kalax.0945s0005, Kalax.0069s0054, Kalax.0348s0028

Identifier: PWY-5659
Pathway class: GDP-sugar Biosynthesis
Linked pathways: GDP-α-D-mannose -> GDP-L-fucose biosynthesis I (from GDP-D-mannose)
Evidence in the reference record: experimental

Summary (from the reference record of this pathway):
General Information: Most of the carbon fixed by higher plants is used in the the synthesis of the cell wall. In addition, smaller amounts are also incorporated into a variety of glycosylated molecules, such as glycoproteins, proteoglycans and glycolipids. The enzymes involved in the synthesis of these molecules are known as glycosyltransferases, which utilize nucleoside 5'-diphospho-sugars (also known as or NTP-sugars, sugar nucleotides or nucleotide sugars) as donor substrates. Two of the major points of synthesis of NTP-sugars are the synthesis of UDP-D-glucose and GDP-α-D-mannose, from which most other NTP-sugars are derived. GDP-α-D-mannose is synthesized from α-D-mannose 1-phosphate and GTP by a GDP-mannose pyrophosphorylase. GDP-mannose is a precursor for a number of other GDP-sugars including GDP-L-fucose and GDP-β-L-galactose, the latter being involved in ascorbic acid (vitamin C) biosynthesis (see L-ascorbate biosynthesis I (L-galactose pathway)). Furthermore, GDP-mannose is important for the addition of mannose residues to cell wall molecules [PMID 11226227], as well as a precursor of GDP-fucose (see GDP-L-fucose biosynthesis I (from GDP-D-mannose)), which is used to add fucose residues [PMID 10373113, 11226227].
